A/V-type ATP synthase in Borreliella burgdorferi B31

Genome GCF_000008685.2 (Spirochaetota); 5 of 8 orthologous groups present.

- NtpA, Archaeal/vacuolar-type H+-ATPase catalytic subunit A/Vma1 (COG1155; EC 7.1.2.2): BB_RS00460 (WP_002656082.1, 575 aa)
- NtpB, Archaeal/vacuolar-type H+-ATPase subunit B/Vma2 (COG1156; EC 7.1.2.2): BB_RS00455 (WP_002556695.1, 434 aa)
- NtpI, Archaeal/vacuolar-type H+-ATPase subunit I/STV1 (COG1269; EC 7.1.2.2): BB_RS00445 (WP_023003276.1, 608 aa)
- NtpE, Archaeal/vacuolar-type H+-ATPase subunit E/Vma4 (COG1390; EC 7.1.2.2): BB_RS00470 (WP_002655964.1, 199 aa)
- NtpD, Archaeal/vacuolar-type H+-ATPase subunit D/Vma8 (COG1394; EC 7.1.2.2): BB_RS00450 (WP_002556694.1, 202 aa)
Not found in this genome: NtpF (COG1436), NtpC (COG1527), NtpH (COG2811)
